Organism: Companilactobacillus heilongjiangensis. Proteins placed by automatic annotation (unreviewed entries).

Sub-pathway: N(2)-acetyl-L-ornithine from L-glutamate
Step 1 of 4: amino-acid N-acetyltransferase (EC 2.3.1.1); glutamate N-acetyltransferase (EC 2.3.1.35). Genes: argJ (JP39_00505, A0A0K2L9K4)
  L-glutamate + acetyl-CoA = N-acetyl-L-glutamate + CoA + H(+) [RHEA:24292]
  N(2)-acetyl-L-ornithine + L-glutamate = N-acetyl-L-glutamate + L-ornithine [RHEA:15349]
Step 2 of 4: acetylglutamate kinase (EC 2.7.2.8). Genes: argB (JP39_00510, A0A0K2L9N3)
  N-acetyl-L-glutamate + ATP = N-acetyl-L-glutamyl 5-phosphate + ADP [RHEA:14629]
Step 3 of 4: N-acetyl-gamma-glutamyl-phosphate reductase (EC 1.2.1.38). Genes: argC (JP39_00500, A0A0K2L9T7)
  N-acetyl-L-glutamate 5-semialdehyde + phosphate + NADP(+) = N-acetyl-L-glutamyl 5-phosphate + NADPH + H(+) [RHEA:21588]
Step 4 of 4: acetylornithine transaminase (EC 2.6.1.11). Genes: argD (JP39_00515, A0A0K2L9L1)
  N(2)-acetyl-L-ornithine + 2-oxoglutarate = N-acetyl-L-glutamate 5-semialdehyde + L-glutamate [RHEA:18049]

Sub-pathway: carbamoyl phosphate from bicarbonate
Step 1 of 1: carbamoyl-phosphate synthase (glutamine-hydrolyzing) (EC 6.3.5.5). Genes: carA (JP39_10555, A0A0K2LEL9)
  hydrogencarbonate + L-glutamine + 2 ATP + H2O = carbamoyl phosphate + L-glutamate + 2 ADP + phosphate + 2 H(+) [RHEA:18633]
  L-glutamine + H2O = L-glutamate + NH4(+) [RHEA:15889]
Step 1 of 1: carbamoyl-phosphate synthase (glutamine-hydrolyzing) (EC 6.3.5.5); carbamoyl-phosphate synthase (ammonia) (EC 6.3.4.16). Genes: carB (JP39_10550, A0A0K2LEQ7)
  hydrogencarbonate + L-glutamine + 2 ATP + H2O = carbamoyl phosphate + L-glutamate + 2 ADP + phosphate + 2 H(+) [RHEA:18633]
  hydrogencarbonate + NH4(+) + 2 ATP = carbamoyl phosphate + 2 ADP + phosphate + 2 H(+) [RHEA:18029]

Sub-pathway: L-arginine from L-ornithine and carbamoyl phosphate
Step 2 of 3: argininosuccinate synthase (EC 6.3.4.5). Genes: argG (JP39_10375, A0A0K2LEK6)
  L-citrulline + L-aspartate + ATP = 2-(N(omega)-L-arginino)succinate + AMP + diphosphate + H(+) [RHEA:10932]
Step 3 of 3: argininosuccinate lyase (EC 4.3.2.1). Genes: argH (JP39_10370, A0A0K2LEI7)
  2-(N(omega)-L-arginino)succinate = fumarate + L-arginine [RHEA:24020]

Pathway: L-arginine biosynthesis (amino-acid biosynthesis) in Companilactobacillus heilongjiangensis.
